Organism: Miscanthus sinensis
Source: MapMan bin assignment (PLAZA 5.0)

Nucleocytoplasmic transport (152):
Misin01G056200 Misin01G069000 Misin01G077500 Misin01G114700 Misin01G201800 Misin01G202300 Misin01G238800 Misin01G357000 Misin01G383100 Misin01G429100 Misin01G430600 Misin01G434300 Misin01G466700 Misin02G041100 Misin02G077600 Misin02G093300 Misin02G103000 Misin02G193900 Misin02G199400 Misin02G243000 Misin02G243200 Misin02G347200 Misin02G399400 Misin02G433200 Misin02G433300
Misin02G433400 Misin02G436600 Misin02G438100 Misin02G459600 Misin03G096300 Misin03G099700 Misin03G188000 Misin03G207600 Misin03G207900 Misin03G219700 Misin03G316300 Misin03G364700 Misin03G365700 Misin04G106600 Misin04G110700 Misin04G126000 Misin04G227400 Misin04G241000 Misin04G343900 Misin04G348600 Misin04G350200 Misin04G399500 Misin04G400900 Misin04G407200 Misin05G029400
Misin05G115000 Misin05G150100 Misin05G153000 Misin05G193900 Misin05G201100 Misin05G233800 Misin05G243200 Misin05G275500 Misin05G283600 Misin05G297900 Misin05G332800 Misin05G372200 Misin06G011100 Misin06G090600 Misin06G140500 Misin06G145900 Misin06G191600 Misin06G199900 Misin06G206000 Misin06G211000 Misin06G248400 Misin06G259500 Misin06G274900 Misin06G292100 Misin06G330700
Misin06G381200 Misin07G037300 Misin07G084100 Misin07G128800 Misin07G153300 Misin07G263500 Misin07G342400 Misin07G407900 Misin07G408300 Misin07G427600 Misin07G448700 Misin07G484500 Misin07G514600 Misin08G036500 Misin08G036700 Misin08G036800 Misin08G090100 Misin08G134700 Misin08G181400 Misin08G201500 Misin08G202200 Misin08G220300 Misin08G242900 Misin08G276600 Misin08G296100
Misin09G145400 Misin09G194800 Misin10G112200 Misin10G161200 Misin10G167100 Misin10G196600 Misin11G204200 Misin11G267600 Misin12G125000 Misin12G211800 Misin13G042500 Misin13G075400 Misin13G165600 Misin14G084900 Misin14G124600 Misin15G007600 Misin15G143300 Misin16G025600 Misin16G036400 Misin16G062100 Misin16G107000 Misin16G108100 Misin16G109500 Misin16G138300 Misin16G208400
Misin16G243100 Misin16G264200 Misin17G046300 Misin17G060300 Misin17G062800 Misin17G106300 Misin17G138700 Misin17G205400 Misin17G250500 Misin18G061700 Misin18G068100 Misin18G122300 Misin18G180800 Misin18G256300 Misin19G067200 Misin19G077200 Misin19G120600 Misin19G233300 MisinT050000 MisinT101800 MisinT146000 MisinT157600 MisinT270000 MisinT325700 MisinT389300
MisinT417600 MisinT482300

MapMan bin: Protein translocation > nucleus
Identifier: 23.5
Parent bin: Protein translocation
Child terms with annotated genes: Protein translocation > nucleus > nucleocytoplasmic transport (152)
